Organism: Pleionea mediterranea. Proteins placed by automatic annotation (unreviewed entries).

Sub-pathway: protein N(6)-(lipoyl)lysine from octanoyl-[acyl-carrier-protein]
Step 1 of 2: lipoyl(octanoyl) transferase (EC 2.3.1.181). Genes: lipB (C8D97_105292, A0A316FV84)
  octanoyl-[ACP] + L-lysyl-[protein] = N(6)-octanoyl-L-lysyl-[protein] + holo-[ACP] + H(+) [RHEA:17665]
Step 2 of 2: lipoyl synthase (EC 2.8.1.8). Genes: lipA (C8D97_105291, A0A316FTD9)
  [[Fe-S] cluster scaffold protein carrying a second [4Fe-4S](2+) cluster] + N(6)-octanoyl-L-lysyl-[protein] + 2 oxidized [2Fe-2S]-[ferredoxin] + 2 S-adenosyl-L-methionine + 4 H(+) = [[Fe-S] cluster scaffold protein] + N(6)-[(R)-dihydrolipoyl]-L-lysyl-[protein] + 4 Fe(3+) + 2 hydrogen sulfide + 2 5'-deoxyadenosine + 2 L-methionine + 2 reduced [2Fe-2S]-[ferredoxin] [RHEA:16585]

Pathway: protein lipoylation via endogenous pathway (protein modification) in Pleionea mediterranea.
